CMP-3-deoxy-D-manno-octulosonate biosynthesis in Pseudomonas kielensis

Class: Nucleotide-sugar biosynthesis. Proteins placed by automatic annotation (unreviewed entries).

Sub-pathway: CMP-3-deoxy-D-manno-octulosonate from 3-deoxy-D-manno-octulosonate and CTP
Step 1 of 1: 3-deoxy-manno-octulosonate cytidylyltransferase (EC 2.7.7.38). Genes: kdsB (H7995_06900, A0A7X1GBQ4), kdsB (H7995_21845, A0A7X1GHC9)
  3-deoxy-alpha-D-manno-oct-2-ulosonate + CTP = CMP-3-deoxy-beta-D-manno-octulosonate + diphosphate [RHEA:23448]
